MapMan bin: Protein modification > glycosylation > N-linked glycosylation > dolichol-phosphate biosynthesis
Species: Hordeum vulgare
Database: MapMan bin assignment (PLAZA 5.0)
Identifier: 18.1.1.1
Parent bin: Protein modification > glycosylation > N-linked glycosylation
Child terms with annotated genes: Protein modification > glycosylation > N-linked glycosylation > dolichol-phosphate biosynthesis > polyprenol reductase (PPRD) (1); Protein modification > glycosylation > N-linked glycosylation > dolichol-phosphate biosynthesis > dehydro-dolichyl diphosphate synthase (DPS) (3); Protein modification > glycosylation > N-linked glycosylation > dolichol-phosphate biosynthesis > cis-prenyltransferase (LEW1) (2); Protein modification > glycosylation > N-linked glycosylation > dolichol-phosphate biosynthesis > dolichol kinase (DOK) (1)

Protein modification > glycosylation > N-linked glycosylation > dolichol-phosphate biosynthesis > polyprenol reductase (PPRD) (1):
Horvu_MOREX_2H01G576000

Protein modification > glycosylation > N-linked glycosylation > dolichol-phosphate biosynthesis > dehydro-dolichyl diphosphate synthase (DPS) (3):
- Horvu_MOREX_4H01G551100
- Horvu_MOREX_3H01G041300
- Horvu_MOREX_3H01G520100

Protein modification > glycosylation > N-linked glycosylation > dolichol-phosphate biosynthesis > cis-prenyltransferase (LEW1) (2):
- Horvu_MOREX_4H01G406700
- Horvu_MOREX_6H01G219900

Protein modification > glycosylation > N-linked glycosylation > dolichol-phosphate biosynthesis > dolichol kinase (DOK) (1):
Horvu_MOREX_6H01G139400
